Organism: Alkalihalophilus pseudofirmus OF4. Proteins placed by automatic annotation (unreviewed entries).

Member: purine-nucleoside phosphorylase (EC 2.4.2.1). Genes: punA (BpOF4_14760, D3FZD2), punA (BpOF4_14770, D3FZD4)
  a purine 2'-deoxy-D-ribonucleoside + phosphate = a purine nucleobase + 2-deoxy-alpha-D-ribose 1-phosphate [RHEA:36431]

Pathway: purine nucleoside salvage (purine metabolism) in Alkalihalophilus pseudofirmus OF4.
